# Quorum sensing - Qipengyuania flava
KEGG pathway efv02024
Organism: Qipengyuania flava (Prokaryotes > Bacteria > Alphaproteobacteria > Qipengyuania)
Derived from the reference map by orthology, which does not show that the pathway is active here.
Class: Cellular Processes > Cellular community - prokaryotes

Quorum sensing (QS) is a regulatory system that allows bacteria to share information about cell density and adjust gene expression accordingly. All QS bacteria produce and release chemical signal molecules called autoinducers (AIs) that increase in concentration as a function of cell density. The most commonly studied AIs belong to one of the following three categories: acylated homoserine lactones, also referred to as AI-1, used by Gram-negative bacteria; peptide signals, used by Gram-positive bacteria; and AI-2, used by both Gram-negative and Gram-positive bacteria. QS can be divided into at least 4 steps: production of AIs by the bacterial cell; release of AIs, either actively or passively, into the surrounding environment; recognition of AIs by specific receptors; and leading to changes in gene regulation once they exceed a threshold concentration. The processes controlled by QS include virulence, competence, conjugation, antibiotic production, motility, sporulation, and biofilm formation.

## Interactions and regulation (reference wiring, genes placed by orthology)
  Key: -> activation, -| inhibition, => induced expression, =| repressed expression, --- binding, -+- dissociation, ..> indirect effect, -/- lost interaction, ... state change.
  CHH26_01855 [crp] => CHH26_00615 [zur]

## Genes
  CHH26_08185: RNA chaperone Hfq [K03666]
  trpE (CHH26_07960): anthranilate synthase component I [K01657; EC 4.1.3.27]
  CHH26_07945: aminodeoxychorismate/anthranilate synthase component II [K01658; EC 4.1.3.27]
  CHH26_05885: 3-deoxy-7-phosphoheptulonate synthase class II [K01626; EC 2.5.1.54]
  CHH26_04715: N-acyl homoserine lactonase family protein [K13075; EC 3.1.1.81]
  CHH26_00895: long-chain fatty acid--CoA ligase [K01897; EC 6.2.1.3]
  CHH26_01285: dicarboxylate--CoA ligase PimA [K01897; EC 6.2.1.3]
  CHH26_01855: hypothetical protein [K10914]
  CHH26_00615: transcriptional repressor [K09823]
  CHH26_04660: glycosyltransferase [K20327]
  CHH26_04665: hypothetical protein [K20328]
  ribA (CHH26_00180): GTP cyclohydrolase II [K01497; EC 3.5.4.25]
  ribD (CHH26_04340): riboflavin biosynthesis protein RibD [K11752; EC 3.5.4.26, 1.1.1.193]
  CHH26_09700: EamA-like transporter family protein [K09936]
  CHH26_14400: RND transporter [K18139]
  CHH26_02685: RND transporter [K18139]
  CHH26_13920: RND transporter [K18139]
  CHH26_03255: hypothetical protein [K18139]
  CHH26_01925: peptide ABC transporter substrate-binding protein [K02035]
  CHH26_03395: membrane protein insertase YidC [K03217]
  secE (CHH26_13485): preprotein translocase subunit SecE [K03073]
  secG (CHH26_07975): preprotein translocase subunit SecG [K03075]
  CHH26_06375: preprotein translocase subunit SecY [K03076]
  yajC (CHH26_10845): preprotein translocase subunit YajC [K03210]
  CHH26_09540: preprotein translocase subunit SecA [K03070; EC 7.4.2.8]
  CHH26_10560: signal recognition particle-docking protein FtsY [K03110]
  CHH26_15040: protein-export chaperone SecB [K03071]
  CHH26_07060: signal recognition particle protein [K03106; EC 3.6.5.4]

## Compounds on the reference map, across all species
Oxygen; Orthophosphate; Sulfate; Succinate semialdehyde; 4-Aminobutanoate; L-Noradrenaline; L-Adrenaline; L-Fucose; N-Butyryl-L-homoserine lactone; N-(3-Oxooctanoyl)homoserine lactone; N-Heptanoylhomoserine lactone; N-(3-Hydroxy-7-cis-tetradecenoyl)homoserine lactone; 2-Heptyl-3-hydroxy-quinolone; AI-2; 3',5'-Cyclic diGMP; CAI-1; N-Acyl-L-homoserine lactone; cis-11-Methyl-2-dodecenoic acid; 2-Heptyl-4(1H)-quinolone; N-(4-Coumaroyl)-L-homoserine lactone; (4S)-4-Hydroxy-5-phosphooxypentane-2,3-dione; N-(3-Hydroxybutanoyl)-L-homoserine lactone; N-Hexanoyl-L-homoserine lactone; N-(3-Oxohexanoyl)-L-homoserine lactone; N-Octanoyl-L-homoserine lactone; N-3-Hydroxyoctanoyl-L-homoserine lactone; N-3-Oxo-dodecanoyl-L-homoserine lactone; cis-2-Dodecenoic acid; AIP-1; CSP; CSP; Blp; SHP2; SHP3; cCF10; iCF10; cAD1; iAD1; ComX pheromone; PhrA pentapeptide; PhrC pentapeptide; PhrE pentapeptide; PhrF pentapeptide; PhrG pentapeptide; PhrH pentapeptide; PhrK pentapeptide; NprX peptide; PapR peptide; AIP-2; AIP-3; AIP-4; AgrD peptide; AgrD1 peptide; GBAP; R-THMF

## Related pathways
  Flagellar assembly
